Pathway: Glycolysis / Gluconeogenesis - Natronosalvus rutilus
KEGG pathway sawl00010
Organism: Natronosalvus rutilus (Prokaryotes > Archaea > Methanobacteriota > Natronosalvus)
Derived from the reference map by orthology, which does not show that the pathway is active here.
Class: Metabolism > Carbohydrate metabolism

Glycolysis is the process of converting glucose into pyruvate and generating small amounts of ATP (energy) and NADH (reducing power). It is a central pathway that produces important precursor metabolites: six-carbon compounds of glucose-6P and fructose-6P and three-carbon compounds of glycerone-P, glyceraldehyde-3P, glycerate-3P, phosphoenolpyruvate, and pyruvate. Acetyl-CoA, another important precursor metabolite, is produced by oxidative decarboxylation of pyruvate. When the enzyme genes of this pathway are examined in completely sequenced genomes, the reaction steps of three-carbon compounds from glycerone-P to pyruvate form a conserved core module, which is found in almost all organisms and which sometimes contains operon structures in bacterial genomes. Gluconeogenesis is a synthesis pathway of glucose from noncarbohydrate precursors. It is essentially a reversal of glycolysis with minor variations of alternative paths.

[Glycolysis (Embden-Meyerhof pathway), glucose => pyruvate (module M00001, complete in this genome)]
(1) alpha-D-Glucose => alpha-D-Glucose 6-phosphate. ATP + alpha-D-Glucose <=> ADP + alpha-D-Glucose 6-phosphate (R01786, EC 2.7.1.2). Catalysed by glucokinase: NGM29_05530, NGM29_05875, NGM29_09250. Alternatively: alpha-D-Glucose + ADP <=> alpha-D-Glucose 6-phosphate + AMP (R09085, EC 2.7.1.147). Catalysed by ADP-dependent phosphofructokinase/glucokinase: NGM29_19280.
(2) alpha-D-Glucose 6-phosphate <=> D-Fructose 6-phosphate (R13199, EC 5.3.1.9). Catalysed by glucose-6-phosphate isomerase: NGM29_04570.
(3) D-Fructose 6-phosphate => D-Fructose 1,6-bisphosphate. ADP + D-Fructose 6-phosphate <=> AMP + D-Fructose 1,6-bisphosphate (R05805, EC 2.7.1.146). Catalysed by ADP-dependent phosphofructokinase/glucokinase: NGM29_19280.
(4) D-Fructose 1,6-bisphosphate <=> Glycerone phosphate + D-Glyceraldehyde 3-phosphate (R01068, EC 4.1.2.13). Catalysed by fructose-bisphosphate aldolase, class I: NGM29_00150, NGM29_19285; fructose-bisphosphate aldolase / 2-amino-3,7-dideoxy-D-threo-hept-6-ulosonate synthase: NGM29_18115.
(5) Glycerone phosphate <=> D-Glyceraldehyde 3-phosphate. D-Glyceraldehyde 3-phosphate <=> Glycerone phosphate (R01015, EC 5.3.1.1). Catalysed by triosephosphate isomerase (TIM): tpiA (NGM29_14350).
(6) D-Glyceraldehyde 3-phosphate <=> 3-Phospho-D-glyceroyl phosphate. D-Glyceraldehyde 3-phosphate + Orthophosphate + NAD+ <=> 3-Phospho-D-glyceroyl phosphate + NADH + H+ (R01061, EC 1.2.1.12, 1.2.1.59). Catalysed by glyceraldehyde 3-phosphate dehydrogenase (phosphorylating): gap (NGM29_05045); glyceraldehyde-3-phosphate dehydrogenase (NAD(P)+) (phosphorylating): NGM29_05040. Alternatively: D-Glyceraldehyde 3-phosphate + Orthophosphate + NADP+ <=> 3-Phospho-D-glyceroyl phosphate + NADPH + H+ (R01063, EC 1.2.1.59). Catalysed by glyceraldehyde-3-phosphate dehydrogenase (NAD(P)+) (phosphorylating): NGM29_05040.
(7) 3-Phospho-D-glyceroyl phosphate <=> 3-Phospho-D-glycerate. ATP + 3-Phospho-D-glycerate <=> ADP + 3-Phospho-D-glyceroyl phosphate (R01512, EC 2.7.2.3). Catalysed by phosphoglycerate kinase: NGM29_05050.
(8) 3-Phospho-D-glycerate <=> 2-Phospho-D-glycerate. 2-Phospho-D-glycerate <=> 3-Phospho-D-glycerate (R01518, EC 5.4.2.11, 5.4.2.12). Catalysed by 2,3-bisphosphoglycerate-dependent phosphoglycerate mutase: NGM29_01085; 2,3-bisphosphoglycerate-independent phosphoglycerate mutase: gpmI (NGM29_02590).
(9) 2-Phospho-D-glycerate <=> Phosphoenolpyruvate. 2-Phospho-D-glycerate <=> Phosphoenolpyruvate + H2O (R00658, EC 4.2.1.11). Catalysed by enolase 1/2/3: eno (NGM29_08460).
(10) Phosphoenolpyruvate => Pyruvate. ATP + Pyruvate <=> ADP + Phosphoenolpyruvate (R00200, EC 2.7.1.40). Catalysed by pyruvate kinase: pyk (NGM29_17455).

[Gluconeogenesis, oxaloacetate => fructose-6P (module M00003, complete in this genome)]
(1) Oxaloacetate => Phosphoenolpyruvate. ATP + Oxaloacetate <=> ADP + Phosphoenolpyruvate + CO2 (R00341, EC 4.1.1.49). Catalysed by phosphoenolpyruvate carboxykinase (ATP): NGM29_11145.
(2) Phosphoenolpyruvate <=> 2-Phospho-D-glycerate. Reaction R00658 (eno), as in step 9 of module M00001.
(3) 2-Phospho-D-glycerate <=> 3-Phospho-D-glycerate. Reaction R01518 (NGM29_01085, gpmI), as in step 8 of module M00001.
(4) 3-Phospho-D-glycerate <=> 3-Phospho-D-glyceroyl phosphate. Reaction R01512 (NGM29_05050), as in step 7 of module M00001.
(5) 3-Phospho-D-glyceroyl phosphate <=> D-Glyceraldehyde 3-phosphate. Reaction R01061 (gap, NGM29_05040), as in step 6 of module M00001. Alternatively: Reaction R01063 (NGM29_05040), as in step 6 of module M00001.
(6) D-Glyceraldehyde 3-phosphate <=> Glycerone phosphate. Reaction R01015 (tpiA), as in step 5 of module M00001.
(7) Glycerone phosphate + D-Glyceraldehyde 3-phosphate <=> D-Fructose 1,6-bisphosphate. Reaction R01068 (NGM29_00150, NGM29_19285, NGM29_18115), as in step 4 of module M00001.
(8) D-Fructose 1,6-bisphosphate => D-Fructose 6-phosphate. D-Fructose 1,6-bisphosphate + H2O <=> D-Fructose 6-phosphate + Orthophosphate (R00762, EC 3.1.3.11). Catalysed by fructose-1,6-bisphosphatase I: NGM29_00155.

[Pyruvate oxidation, pyruvate => acetyl-CoA (module M00307, complete in this genome)]
(1) Pyruvate + Thiamin diphosphate => 2-(alpha-Hydroxyethyl)thiamine diphosphate. Pyruvate + Thiamin diphosphate <=> 2-(alpha-Hydroxyethyl)thiamine diphosphate + CO2 (R00014, EC 1.2.4.1). Catalysed by pyruvate dehydrogenase E1 component subunit alpha: pdhA (NGM29_03280), pdhA (NGM29_10480), pdhA (NGM29_15895), pdhA (NGM29_16990); pyruvate dehydrogenase E1 component subunit beta: NGM29_03285.
(2) 2-(alpha-Hydroxyethyl)thiamine diphosphate + Enzyme N6-(lipoyl)lysine <=> [Dihydrolipoyllysine-residue acetyltransferase] S-acetyldihydrolipoyllysine + Thiamin diphosphate (R03270, EC 1.2.4.1). Catalysed by pyruvate dehydrogenase E1 component subunit alpha: pdhA; pyruvate dehydrogenase E1 component subunit beta: NGM29_03285.
(3) [Dihydrolipoyllysine-residue acetyltransferase] S-acetyldihydrolipoyllysine <=> Acetyl-CoA + Enzyme N6-(dihydrolipoyl)lysine. Acetyl-CoA + Enzyme N6-(dihydrolipoyl)lysine <=> CoA + [Dihydrolipoyllysine-residue acetyltransferase] S-acetyldihydrolipoyllysine (R02569, EC 2.3.1.12). Catalysed by pyruvate dehydrogenase E2 component (dihydrolipoyllysine-residue acetyltransferase): NGM29_03290.
- Alternative to steps 1-3: Pyruvate => Acetyl-CoA. Pyruvate + CoA + NAD+ <=> Acetyl-CoA + CO2 + NADH + H+ (R00209, EC 1.2.1.104). Catalysed by pyruvate dehydrogenase E1 component subunit alpha: pdhA; pyruvate dehydrogenase E1 component subunit beta: NGM29_03285; dihydrolipoyl dehydrogenase: lpdA (NGM29_03020), lpdA (NGM29_18885); pyruvate dehydrogenase E2 component (dihydrolipoyllysine-residue acetyltransferase): NGM29_03290. Alternatively: 2 Reduced ferredoxin + Acetyl-CoA + CO2 + 2 H+ <=> 2 Oxidized ferredoxin + Pyruvate + CoA (R01196, EC 1.2.7.1, 1.2.7.11). Catalysed by pyruvate ferredoxin oxidoreductase alpha subunit: NGM29_18325; pyruvate ferredoxin oxidoreductase beta subunit: NGM29_18320; 2-oxoglutarate/2-oxoacid ferredoxin oxidoreductase subunit alpha: NGM29_10945; 2-oxoglutarate/2-oxoacid ferredoxin oxidoreductase subunit beta: NGM29_10950.
(4) Enzyme N6-(dihydrolipoyl)lysine <=> Enzyme N6-(lipoyl)lysine. Enzyme N6-(dihydrolipoyl)lysine + NAD+ <=> Enzyme N6-(lipoyl)lysine + NADH + H+ (R07618, EC 1.8.1.4). Catalysed by dihydrolipoyl dehydrogenase: lpdA.

[Further reactions]
- beta-D-Glucose => beta-D-Glucose 6-phosphate. ATP + beta-D-Glucose <=> ADP + beta-D-Glucose 6-phosphate (R01600, EC 2.7.1.2). Catalysed by glucokinase: NGM29_05530, NGM29_05875, NGM29_09250.
- beta-D-Glucose <=> beta-D-Glucose 6-phosphate. beta-D-Glucose + ADP <=> beta-D-Glucose 6-phosphate + AMP (R09086, EC 2.7.1.147). Catalysed by ADP-dependent phosphofructokinase/glucokinase: NGM29_19280.
- alpha-D-Glucose 6-phosphate <=> beta-D-Glucose 6-phosphate (R02739, EC 5.3.1.9). Catalysed by glucose-6-phosphate isomerase: NGM29_04570.
- alpha-D-Glucose 6-phosphate <=> beta-D-Fructose 6-phosphate (R02740, EC 5.3.1.9). Catalysed by glucose-6-phosphate isomerase: NGM29_04570.
- Pyruvate <=> Phosphoenolpyruvate. ATP + Pyruvate + H2O <=> AMP + Phosphoenolpyruvate + Orthophosphate (R00199, EC 2.7.9.2). Catalysed by pyruvate, water dikinase: ppsA (NGM29_09990).
- Acetyl-CoA => Acetate. ATP + Acetate + CoA <=> ADP + Acetyl-CoA + Orthophosphate (R00229, EC 6.2.1.13). Catalysed by acetate---CoA ligase (ADP-forming): NGM29_16725, NGM29_18795.
- Acetate => Acetyl-CoA. ATP + Acetate + CoA <=> AMP + Diphosphate + Acetyl-CoA (R00235, EC 6.2.1.1). Catalysed by acetyl-CoA synthetase: acs (NGM29_11175), NGM29_13800, acs (NGM29_18160), acs (NGM29_18170).
- Acetaldehyde <=> Acetate. Acetaldehyde + NAD+ + H2O <=> Acetate + NADH + H+ (R00710, EC 1.2.1.3). Catalysed by aldehyde dehydrogenase (NAD+): NGM29_13130, NGM29_17075.
- Ethanol <=> Acetaldehyde. Ethanol + NAD+ <=> Acetaldehyde + NADH + H+ (R00754, EC 1.1.1.1). Catalysed by alcohol dehydrogenase: NGM29_18850.
- D-Glucose 1-phosphate <=> alpha-D-Glucose 6-phosphate (R00959, EC 5.4.2.2). Catalysed by phosphomannomutase / phosphoglucomutase: glmM (NGM29_03955).

[Compounds on the reference map, across all species]
Pyruvate; Acetyl-CoA; D-Glucose; Acetate; Oxaloacetate; Thiamin diphosphate; Phosphoenolpyruvate; Acetaldehyde; D-Fructose 6-phosphate; D-Glucose 1-phosphate; Glycerone phosphate; D-Glyceraldehyde 3-phosphate; (S)-Lactate; 3-Phospho-D-glycerate; beta-D-Glucose; 3-Phospho-D-glyceroyl phosphate; alpha-D-Glucose; D-Fructose 1,6-bisphosphate; Ethanol; 2-Phospho-D-glycerate; alpha-D-Glucose 6-phosphate; 2,3-Bisphospho-D-glycerate; beta-D-Glucose 6-phosphate; Salicin; 2-(alpha-Hydroxyethyl)thiamine diphosphate; Arbutin; Arbutin 6-phosphate; Salicin 6-phosphate; Enzyme N6-(lipoyl)lysine; Enzyme N6-(dihydrolipoyl)lysine; [Dihydrolipoyllysine-residue acetyltransferase] S-acetyldihydrolipoyllysine

[Modules complete in this genome]
- Glycolysis, core module involving three-carbon compounds (M00002)
- Gluconeogenesis, oxaloacetate => fructose-6P (M00003)
- Glycolysis (Embden-Meyerhof pathway), glucose => pyruvate (M00001)
- Pyruvate oxidation, pyruvate => acetyl-CoA (M00307)

[Related pathways]
- Citrate cycle (TCA cycle); Pentose phosphate pathway; Starch and sucrose metabolism; Pyruvate metabolism; Propanoate metabolism; Carbon fixation by Calvin cycle
